One subsystem of EMBL GEMs Methylobacterium gossipiicola Gh 105, a genome-scale metabolic model of Methylobacterium gossipiicola Gh 105: 13 reactions and 16 genes.
The model file names no subsystems; reactions are grouped by the subsystem or pathway that their identifiers have in BiGG, VMH, KEGG or MetaCyc, so a group may be only a fragment of its pathway.

reaction | equation | compartment | EC | gene rule | PMID
Aspartate kinase | L-Aspartate + ATP ⇌ 4-Phospho-L-aspartate + ADP | cytosol | 2.7.2.4 | WP_091967786.1 | -
Aspartate-semialdehyde dehydrogenase | L-Aspartate 4-semialdehyde + NADP+ + Phosphate ⇌ 4-Phospho-L-aspartate + H+ + NADPH | cytosol | 1.2.1.11 | WP_091969495.1 | -
L-allo-threonine dehydrogenase | L-Allo-threonine + NADP+ ⇌ L-2-Amino-3-oxobutanoate + H+ + NADPH | cytosol | 1.1.1.381 | - | -
Homoserine dehydrogenase (NADPH) | L-Homoserine + NADP+ ⇌ L-Aspartate 4-semialdehyde + H+ + NADPH | cytosol | 1.1.1.3 | WP_091971835.1 | -
Dihydrodipicolinate synthase | L-Aspartate 4-semialdehyde + Pyruvate → 2,3-Dihydrodipicolinate + H+ + 2 H2O | cytosol | - | WP_091971760.1 | -
Dihydrodipicolinate reductase (NADPH) | 2,3-Dihydrodipicolinate + H+ + NADPH → NADP+ + 2,3,4,5-Tetrahydrodipicolinate | cytosol | 1.3.1.26 | WP_091974443.1 | -
Tetrahydrodipicolinate succinylase | H2O + Succinyl-CoA + 2,3,4,5-Tetrahydrodipicolinate → CoA + N-Succinyl-2-L-amino-6-oxoheptanedioate | cytosol | 2.3.1.117 | WP_091971387.1 or WP_091973647.1 | -
Succinyldiaminopimelate transaminase | 2-Oxoglutarate + N-Succinyl-LL-2,6-diaminoheptanedioate ⇌ L-Glutamate + N-Succinyl-2-L-amino-6-oxoheptanedioate | cytosol | 2.6.1.17 | WP_091970316.1 or WP_091974863.1 | -
Homoserine kinase | ATP + L-Homoserine → ADP + H+ + O-Phospho-L-homoserine | cytosol | 2.7.1.39 | WP_091967874.1 | -
Threonine synthase | H2O + O-Phospho-L-homoserine → Phosphate + L-Threonine | cytosol | 4.2.3.1 | WP_091968017.1 | -
Succinyl-diaminopimelate desuccinylase | H2O + N-Succinyl-LL-2,6-diaminoheptanedioate → LL-2,6-Diaminoheptanedioate + Succinate | cytosol | 3.5.1.18 | WP_091972520.1 | -
Diaminopimelate epimerase | LL-2,6-Diaminoheptanedioate ⇌ Meso-2,6-Diaminoheptanedioate | cytosol | 5.1.1.7 | WP_091974158.1 | -
Diaminopimelate decarboxylase | Meso-2,6-Diaminoheptanedioate + H+ → CO2 + L-Lysine | cytosol | 4.1.1.20 | WP_091971144.1 or WP_091972742.1 or WP_091974051.1 | -

Subsystem: Threonine and Lysine Metabolism